Pathway: Thiamine metabolism - Borrelia crocidurae
KEGG pathway bcw00730
Organism: Borrelia crocidurae (Prokaryotes > Bacteria > Spirochaetota > Borrelia)
The steps and any description are KEGG's general ones. This genome's genes are matched to them by orthology.
Class: Metabolism > Metabolism of cofactors and vitamins

Reactions:
  Thiamin monophosphate => Thiamine. Thiamin monophosphate + H2O <=> Thiamine + Orthophosphate (R02135, EC 3.1.3.100). Catalysed by ribosome biogenesis GTPase / thiamine phosphate phosphatase: Q7M_105.
  Thiamin diphosphate => Thiamin monophosphate. Thiamin diphosphate + H2O <=> Thiamin monophosphate + Orthophosphate (R00615, EC 3.6.1.-). Catalysed by ribosome biogenesis GTPase / thiamine phosphate phosphatase: Q7M_105.
  Thiamin diphosphate => Thiamin triphosphate. Thiamin diphosphate + ADP <=> Thiamin triphosphate + AMP (R11319, EC 2.7.4.3). Catalysed by adenylate kinase: Q7M_423.
